Lipoate biosynthesis in Mesobacillus jeotgali SBJS01

Genome GCF_014856545.2 (Bacilli); 2 of 3 orthologous groups present.

- LipA, Lipoate synthase (COG0320; EC 2.8.1.8): FOF60_RS20735 (WP_192470142.1, 304 aa)
- LplA, Lipoate-protein ligase A (COG0095; EC 6.3.1.20): FOF60_RS06045 (WP_192473298.1, 329 aa), FOF60_RS16970 (WP_192470754.1, 278 aa), FOF60_RS23585 (WP_192471940.1, 281 aa)
Not found in this genome: LipB (COG0321)
